Organism: Mycobacterium leprae TN, genome GCF_000195855.1 (Actinomycetota); 7 of 12 orthologous groups of one pathway present.

- MenF, Isochorismate synthase (COG1169; EC 5.4.4.2): ML_RS04065 (WP_041323726.1, 366 aa)
- MenD, 2-succinyl-5-enolpyruvyl-6-hydroxy-3-cyclohexene-1-carboxylate synthase (COG1165; EC 2.2.1.9): ML_RS11610 (WP_010908798.1, 556 aa)
- MenH, 2-succinyl-6-hydroxy-2,4-cyclohexadiene-1-carboxylate synthase (COG0596; EC 4.2.99.20): ML_RS01825 (WP_010907692.1, 333 aa), ML_RS03465 (WP_172591901.1, 277 aa), ML_RS04355 (WP_010907974.1, 596 aa), ML_RS06740 (WP_010908281.1, 525 aa), ML_RS08280 (WP_111481041.1, 520 aa), ML_RS09680 (WP_010908599.1, 304 aa), ML_RS09820 (WP_010908616.1, 256 aa), ML_RS11605 (WP_010908797.1, 265 aa), ML_RS11735 (WP_010908812.1, 324 aa)
- MenE/FadK, O-succinylbenzoic acid-CoA ligase (COG0318; EC 6.2.1.26): ML_RS00490 (WP_041322279.1, 629 aa), ML_RS00660 (WP_010907551.1, 582 aa), ML_RS00670 (WP_010907553.1, 707 aa), ML_RS00690 (WP_010907557.1, 579 aa), ML_RS01225 (WP_010907626.1, 544 aa), ML_RS05190 (WP_010908096.1, 476 aa), ML_RS06200 (WP_010908216.1, 579 aa), ML_RS06785 (WP_111481018.1, 1016 aa), ML_RS10215 (WP_010908665.1, 532 aa), ML_RS11545 (WP_231846811.1, 360 aa), ML_RS12100 (WP_010908857.1, 583 aa), ML_RS13020 (WP_041323469.1, 559 aa), ML_RS13610 (WP_010909016.1, 548 aa), ML_RS14180 (WP_197714407.1, 125 aa)
- MenB, 1,4-dihydroxy-2-naphthoyl-CoA synthase (COG0447; EC 4.1.3.36): ML_RS11575 (WP_010908793.1, 300 aa)
- MenA, 1,4-dihydroxy-2-naphthoate polyprenyltransferase (COG1575; EC 2.5.1.74): ML_RS12345 (WP_010908876.1, 294 aa)
- Add, 6-amino-6-deoxyfutalosine deaminase (COG1816; EC 3.5.4.40): ML_RS03545 (WP_010907883.1, 362 aa)
Not found in this genome: MenC (COG1441), FadM (COG0824), MqnA (COG1427), MtnN (COG0775), MqnD (COG2107)

Pathway or system: Menaquinone biosynthesis.
